Carbon fixation in photosynthetic organisms - Thermosipho africanus
KEGG pathway taf00710
Organism: Thermosipho africanus (Prokaryotes > Bacteria > Thermotogota > Thermosipho)
Derived from the reference map by orthology, which does not show that the pathway is active here.
Class: Metabolism > Energy metabolism

[Reductive pentose phosphate cycle (Calvin cycle) (module M00165, partly present)]
1. CO2 + D-Ribulose 1,5-bisphosphate => 3-Phospho-D-glycerate. Reaction R00024. No gene is listed for this step.
2. 3-Phospho-D-glycerate => 3-Phospho-D-glyceroyl phosphate. ATP + 3-Phospho-D-glycerate <=> ADP + 3-Phospho-D-glyceroyl phosphate (R01512, EC 2.7.2.3). Catalysed by phosphoglycerate kinase: THA_1606.
3. 3-Phospho-D-glyceroyl phosphate => D-Glyceraldehyde 3-phosphate. D-Glyceraldehyde 3-phosphate + Orthophosphate + NAD+ <=> 3-Phospho-D-glyceroyl phosphate + NADH + H+ (R01061, EC 1.2.1.12). Catalysed by glyceraldehyde 3-phosphate dehydrogenase (phosphorylating): THA_1607.
4. D-Glyceraldehyde 3-phosphate <=> Glycerone phosphate (R01015, EC 5.3.1.1). Catalysed by triosephosphate isomerase (TIM): tpiA (THA_1605).
5. D-Glyceraldehyde 3-phosphate + Glycerone phosphate => D-Fructose 1,6-bisphosphate. D-Fructose 1,6-bisphosphate <=> Glycerone phosphate + D-Glyceraldehyde 3-phosphate (R01068, EC 4.1.2.13). Catalysed by fructose-bisphosphate aldolase, class II: THA_1613.
6. D-Fructose 1,6-bisphosphate => D-Fructose 6-phosphate. D-Fructose 1,6-bisphosphate + H2O <=> D-Fructose 6-phosphate + Orthophosphate (R00762, EC 3.1.3.11). Catalysed by fructose-1,6-bisphosphatase II: glpX (THA_1123).
7. D-Fructose 6-phosphate + D-Glyceraldehyde 3-phosphate <=> D-Erythrose 4-phosphate + D-Xylulose 5-phosphate (R01067, EC 2.2.1.1). Catalysed by transketolase: THA_53.
8. D-Erythrose 4-phosphate + Glycerone phosphate => Sedoheptulose 1,7-bisphosphate. Sedoheptulose 1,7-bisphosphate <=> Glycerone phosphate + D-Erythrose 4-phosphate (R01829, EC 4.1.2.13). Catalysed by fructose-bisphosphate aldolase, class II: THA_1613.
9. From the product of step 7: D-Erythrose 4-phosphate + D-Fructose 6-phosphate => Sedoheptulose 7-phosphate + D-Glyceraldehyde 3-phosphate. Sedoheptulose 7-phosphate + D-Glyceraldehyde 3-phosphate <=> D-Erythrose 4-phosphate + D-Fructose 6-phosphate (R08575, EC 2.2.1.2). Catalysed by transaldolase: THA_1825.
10. From the product of step 8: Sedoheptulose 1,7-bisphosphate => Sedoheptulose 7-phosphate. Reaction R01845. No gene is listed for this step.
11. Sedoheptulose 7-phosphate + D-Glyceraldehyde 3-phosphate <=> D-Ribose 5-phosphate + D-Xylulose 5-phosphate (R01641, EC 2.2.1.1). Catalysed by transketolase: THA_53.
12. D-Ribose 5-phosphate <=> D-Ribulose 5-phosphate (R01056, EC 5.3.1.6). Catalysed by ribose 5-phosphate isomerase B: rpiB (THA_1568).
13. From the product of step 11: D-Xylulose 5-phosphate => D-Ribulose 5-phosphate. D-Ribulose 5-phosphate <=> D-Xylulose 5-phosphate (R01529, EC 5.1.3.1). Catalysed by ribulose-phosphate 3-epimerase: THA_1858.
14. D-Ribulose 5-phosphate => D-Ribulose 1,5-bisphosphate. Reaction R01523. No gene is listed for this step.

[Further reactions]
Pyruvate => Phosphoenolpyruvate. ATP + Pyruvate + Orthophosphate <=> AMP + Phosphoenolpyruvate + Diphosphate (R00206, EC 2.7.9.1). Catalysed by pyruvate, orthophosphate dikinase: ppdK (THA_393).
Oxaloacetate => Phosphoenolpyruvate. ATP + Oxaloacetate <=> ADP + Phosphoenolpyruvate + CO2 (R00341, EC 4.1.1.49). Catalysed by phosphoenolpyruvate carboxykinase (ATP): THA_1470.
